Pathway: Glyoxylate and dicarboxylate metabolism - Streptococcus mutans NN2025 (serotype c)
KEGG pathway smc00630
Organism: Streptococcus mutans NN2025 (serotype c) (Prokaryotes > Bacteria > Bacilli > Streptococcus)
Genes are placed on KEGG's reference pathway by orthology. The organism may not use every step.
Class: Metabolism > Carbohydrate metabolism

Reactions
  2-Phosphoglycolate => Glycolate. 2-Phosphoglycolate + H2O <=> Glycolate + Orthophosphate (R01334, EC 3.1.3.18). Catalysed by phosphoglycolate phosphatase: SmuNN2025_0803.
  Glycine => L-Serine. 5,10-Methylenetetrahydrofolate + Glycine + H2O <=> Tetrahydrofolate + L-Serine (R00945, EC 2.1.2.1). Catalysed by glycine hydroxymethyltransferase: glyA (SmuNN2025_0954).
  Glycine => Ammonia. Glycine + Tetrahydrofolate + NAD+ <=> 5,10-Methylenetetrahydrofolate + Ammonia + CO2 + NADH + H+ (R01221, EC 1.4.1.27). Catalysed by dihydrolipoyl dehydrogenase: adhD (SmuNN2025_0118), pdhD (SmuNN2025_0677).
  Acetyl-CoA + Oxaloacetate <=> Citrate. Citrate + CoA <=> Acetyl-CoA + H2O + Oxaloacetate (R00351, EC 2.3.3.1, 2.3.3.5). Catalysed by citrate synthase: citZ (SmuNN2025_1320).
  Citrate <=> cis-Aconitate. Citrate <=> cis-Aconitate + H2O (R01325, EC 4.2.1.3). Catalysed by aconitate hydratase: citB (SmuNN2025_1321).
  cis-Aconitate <=> Isocitrate. Isocitrate <=> cis-Aconitate + H2O (R01900, EC 4.2.1.3). Catalysed by aconitate hydratase: citB.
  L-Glutamate => L-Glutamine. ATP + L-Glutamate + Ammonia <=> ADP + Orthophosphate + L-Glutamine (R00253, EC 6.3.1.2). Catalysed by glutamine synthetase: glnA (SmuNN2025_1586).
  D-Glycerate => 2-Phospho-D-glycerate. D-Glycerate + ATP <=> 2-Phospho-D-glycerate + ADP (R08572, EC 2.7.1.165). Catalysed by glycerate 2-kinase: grk (SmuNN2025_0805).

Compounds on the reference map, across all species
Oxygen; CO2; Ammonia; Pyruvate; Acetyl-CoA; L-Glutamate; 2-Oxoglutarate; Hydrogen peroxide; Oxaloacetate; Glycine; Succinate; Glyoxylate; Formate; L-Glutamine; L-Serine; Succinyl-CoA; Propanoyl-CoA; Butanoyl-CoA; (S)-Malate; Citrate; Glycolate; Hydroxypyruvate; 3-Phospho-D-glycerate; Oxalate; D-Glycerate; Glycolaldehyde; Isocitrate; Oxalyl-CoA; Acetoacetyl-CoA; cis-Aconitate; meso-Tartaric acid; (S)-Methylmalonyl-CoA; Formyl-CoA; Crotonoyl-CoA; Pentanoyl-CoA; (R,R)-Tartaric acid; Dihydroxyfumarate; 2-Phosphoglycolate; 4-Hydroxy-2-oxoglutarate; 2-Hydroxy-3-oxopropanoate; D-Ribulose 1,5-bisphosphate; (R)-Methylmalonyl-CoA; Ethylene glycol; 3-Ethylmalate; 3-Oxalomalate; 3-Propylmalate; Formyl phosphate; 2-Hydroxy-3-oxoadipate; 2-Hydroxy-3-oxosuccinate; trans-2,3-Epoxysuccinate; (R)-3-Hydroxybutanoyl-CoA; L-Malyl-CoA; L-erythro-3-Methylmalyl-CoA; 2-Methylfumaryl-CoA; N-Formylderivatives; (2S)-Ethylmalonyl-CoA; (2S)-Methylsuccinyl-CoA; (2R)-Ethylmalonyl-CoA
